Protein glycosylation in Azospirillum humicireducens

Class: Protein modification. Proteins placed by automatic annotation (unreviewed entries).

Other members. Genes: A6A40_02590 (A0A160JDS9), A6A40_02595 (A0A168Y159)
